Tetrahydrofolate interconversion in Sphingobium wenxiniae

Class: One-carbon metabolism. Proteins placed by automatic annotation (unreviewed entries).

Member: glycine hydroxymethyltransferase (EC 2.1.2.1); D-alanine 2-hydroxymethyltransferase (EC 2.1.2.7). Genes: glyA (ATN00_13310, A0A0S3F0C8), glyA (IQ35_00013, A0A562KPS0)
  (6R)-5,10-methylene-5,6,7,8-tetrahydrofolate + glycine + H2O = (6S)-5,6,7,8-tetrahydrofolate + L-serine [RHEA:15481]
  (6R)-5,10-methylene-5,6,7,8-tetrahydrofolate + D-alanine + H2O = 2-methylserine + (6S)-5,6,7,8-tetrahydrofolate [RHEA:10064]
Member: methylenetetrahydrofolate reductase (NADH) (EC 1.5.1.54); methylenetetrahydrofolate reductase [NAD(P)H] (EC 1.5.1.20). Genes: ATN00_18420 (A0A0S3F2R6), IQ35_01481 (A0A562KIV9)
  (6S)-5-methyl-5,6,7,8-tetrahydrofolate + NAD(+) = (6R)-5,10-methylene-5,6,7,8-tetrahydrofolate + NADH + H(+) [RHEA:19821]
Member: methylenetetrahydrofolate dehydrogenase (NADP(+)) (EC 1.5.1.5); methenyltetrahydrofolate cyclohydrolase (EC 3.5.4.9). Genes: folD (ATN00_07975, A0A0S3EXV0)
  (6R)-5,10-methylene-5,6,7,8-tetrahydrofolate + NADP(+) = (6R)-5,10-methenyltetrahydrofolate + NADPH [RHEA:22812]
  (6R)-5,10-methenyltetrahydrofolate + H2O = (6R)-10-formyltetrahydrofolate + H(+) [RHEA:23700]
Member: methenyltetrahydrofolate cyclohydrolase (EC 3.5.4.9); methylenetetrahydrofolate dehydrogenase (NADP(+)) (EC 1.5.1.5). Genes: folD (IQ35_00719, A0A562KN68)
  (6R)-5,10-methenyltetrahydrofolate + H2O = (6R)-10-formyltetrahydrofolate + H(+) [RHEA:23700]
  (6R)-5,10-methylene-5,6,7,8-tetrahydrofolate + NADP(+) = (6R)-5,10-methenyltetrahydrofolate + NADPH [RHEA:22812]
